# Carbapenem biosynthesis - Saccharibacillus brassicae
KEGG pathway saca00332
Organism: Saccharibacillus brassicae (Prokaryotes > Bacteria > Bacilli > Saccharibacillus)
Derived from the reference map by orthology, which does not show that the pathway is active here.
Class: Metabolism > Biosynthesis of other secondary metabolites

[Reactions]
L-Glutamate => L-Glutamyl 5-phosphate. ATP + L-Glutamate <=> ADP + L-Glutamyl 5-phosphate (R00239, EC 2.7.2.11). Catalysed by glutamate 5-kinase: FFV09_00485.
L-Glutamyl 5-phosphate => L-Glutamate 5-semialdehyde. L-Glutamate 5-semialdehyde + Orthophosphate + NADP+ <=> L-Glutamyl 5-phosphate + NADPH + H+ (R03313, EC 1.2.1.41). Catalysed by glutamate-5-semialdehyde dehydrogenase: FFV09_00490.
